A KEGG organism pathway
Organism: Nothobranchius furzeri (turquoise killifish) (Eukaryotes > Animals > Fishes > other Teleostei)
Genes are placed on KEGG's reference pathway by orthology. The organism may not use every step.

## Reaction sequence 1
Step 1: D-Mannose => D-Mannose 6-phosphate. ATP + D-Mannose <=> ADP + D-Mannose 6-phosphate (R01326, EC 2.7.1.1). Catalysed by hexokinase: 107393526, 107382412, hk2 (107397082), hk3 (107384332).
Step 2: D-Mannose 6-phosphate <=> D-Mannose 1-phosphate (R01818, EC 5.4.2.8). Catalysed by phosphomannomutase: pmm1 (107376315), pmm2 (107394455).
Step 3: D-Mannose 1-phosphate => GDP-mannose. GTP + D-Mannose 1-phosphate <=> Diphosphate + GDP-mannose (R00885, EC 2.7.7.13). Catalysed by mannose-1-phosphate guanylyltransferase: gmppb (107385090), gmppaa (107390223).

## Reaction sequence 2
Step 1: GDP-mannose => GDP-4-dehydro-6-deoxy-D-mannose. GDP-mannose <=> GDP-4-dehydro-6-deoxy-D-mannose + H2O (R00888, EC 4.2.1.47). Catalysed by GDPmannose 4,6-dehydratase: gmds (107393067).
Step 2: GDP-4-dehydro-6-deoxy-D-mannose => GDP-L-fucose. GDP-L-fucose + NADP+ <=> GDP-4-dehydro-6-deoxy-D-mannose + NADPH + H+ (R05692, EC 1.1.1.271). Catalysed by GDP-L-fucose synthase: tsta3 (107393033).

## Further reactions
  D-Fructose 6-phosphate <=> D-Mannose 6-phosphate. D-Mannose 6-phosphate <=> D-Fructose 6-phosphate (R00772, EC 5.3.1.8). Catalysed by mannose-6-phosphate isomerase: mpi (107380834).
  D-Fructose => D-Fructose 6-phosphate. ATP + D-Fructose <=> ADP + D-Fructose 6-phosphate (R00760, EC 2.7.1.1). Catalysed by hexokinase: 107393526, 107382412, hk2, hk3.
  D-Fructose 6-phosphate => D-Fructose 1,6-bisphosphate. ATP + D-Fructose 6-phosphate <=> ADP + D-Fructose 1,6-bisphosphate (R00756, EC 2.7.1.11). Catalysed by 6-phosphofructokinase 1: pfkma (107390830), 107383427, pfkpa (107382658), pfkla (107390123), pfkmb (107384035).
  D-Fructose 1,6-bisphosphate => D-Fructose 6-phosphate. D-Fructose 1,6-bisphosphate + H2O <=> D-Fructose 6-phosphate + Orthophosphate (R00762, EC 3.1.3.11). Catalysed by fructose-1,6-bisphosphatase I: fbp1a (107386106), fbp2 (107386107), fbp1b (107374907).
  D-Fructose 1,6-bisphosphate <=> D-Glyceraldehyde 3-phosphate. D-Fructose 1,6-bisphosphate <=> Glycerone phosphate + D-Glyceraldehyde 3-phosphate (R01068, EC 4.1.2.13). Catalysed by fructose-bisphosphate aldolase, class I: aldoca (107379976), aldocb (107387003), aldob (107375611), aldoab (107387972).
  D-Glyceraldehyde 3-phosphate <=> Glycerone phosphate (R01015, EC 5.3.1.1). Catalysed by triosephosphate isomerase (TIM): tpi1b (107379470).
  beta-D-Fructose 2,6-bisphosphate => D-Fructose 6-phosphate. beta-D-Fructose 2,6-bisphosphate + H2O <=> D-Fructose 6-phosphate + Orthophosphate (R00763, EC 3.1.3.46). Catalysed by 6-phosphofructo-2-kinase / fructose-2,6-biphosphatase 3: pfkfb3 (107382659); fructose-2,6-bisphosphatase: tigarb (107386271), tigara (107389326); 6-phosphofructo-2-kinase / fructose-2,6-biphosphatase 1: 107390463; 6-phosphofructo-2-kinase / fructose-2,6-biphosphatase 2: 107391085, pfkfb2b (107384999); 6-phosphofructo-2-kinase / fructose-2,6-biphosphatase 4: pfkfb4b (107385712), pfkfb4 (107384937).
  D-Fructose => D-Fructose 1-phosphate. ATP + D-Fructose <=> ADP + D-Fructose 1-phosphate (R00866, EC 2.7.1.3). Catalysed by ketohexokinase: khk (107384879).
  D-Fructose 1-phosphate <=> Glycerone phosphate + D-Glyceraldehyde (R02568, EC 4.1.2.13). Catalysed by fructose-bisphosphate aldolase, class I: aldoca, aldocb, aldob, aldoab.
  D-Glyceraldehyde => D-Glyceraldehyde 3-phosphate. ATP + D-Glyceraldehyde <=> ADP + D-Glyceraldehyde 3-phosphate (R01059, EC 2.7.1.28). Catalysed by triose/dihydroxyacetone kinase / FAD-AMP lyase (cyclizing): tkfc (107397385).
  beta-D-Fructose 2,6-bisphosphate => beta-D-Fructose 6-phosphate. beta-D-Fructose 2,6-bisphosphate + H2O <=> beta-D-Fructose 6-phosphate + Orthophosphate (R02731, EC 3.1.3.46). Catalysed by 6-phosphofructo-2-kinase / fructose-2,6-biphosphatase 3: pfkfb3; fructose-2,6-bisphosphatase: tigarb, tigara.
  D-Sorbitol <=> D-Fructose. D-Sorbitol + NAD+ <=> D-Fructose + NADH + H+ (R00875, EC 1.1.1.14). Catalysed by L-iditol 2-dehydrogenase: sord (107381455).
  D-Sorbitol <=> alpha-D-Glucose. D-Sorbitol + NADP+ <=> alpha-D-Glucose + NADPH + H+ (R01787, EC 1.1.1.21). Catalysed by aldehyde reductase: 107384342.
  L-Fucose => L-Fucose 1-phosphate. ATP + L-Fucose <=> ADP + L-Fucose 1-phosphate (R03161, EC 2.7.1.52). Catalysed by fucokinase: fcsk (107389126).
  L-Fucose 1-phosphate <=> GDP-L-fucose. GTP + L-Fucose 1-phosphate <=> Diphosphate + GDP-L-fucose (R01951, EC 2.7.7.30). Catalysed by fucose-1-phosphate guanylyltransferase: fpgt (107393247).
  L-Fuconate => 2-Dehydro-3-deoxy-L-fuconate. L-Fuconate <=> 2-Dehydro-3-deoxy-L-fuconate + H2O (R03688, EC 4.2.1.68). Catalysed by L-fuconate dehydratase: enosf1 (107382513).

## Compounds on the reference map, across all species
D-Fructose 6-phosphate; D-Fructose; GDP-mannose; Glycerone phosphate; D-Glyceraldehyde 3-phosphate; D-Mannose; (S)-Lactate; L-Sorbose; alpha-D-Glucose; D-Mannose 6-phosphate; GDP-L-fucose; D-Fructose 1,6-bisphosphate; Mannitol; (S)-Lactaldehyde; Mannan; L-Rhamnose; D-Glyceraldehyde; D-Mannose 1-phosphate; D-Mannitol 1-phosphate; beta-D-Fructose 2,6-bisphosphate; D-Sorbitol; L-Rhamnulose; GDP-D-mannuronate; L-Fucose; D-Fructose 1-phosphate; Sorbitol 6-phosphate; L-Fuculose 1-phosphate; L-Rhamnulose 1-phosphate; GDP-4-dehydro-6-deoxy-D-mannose; Fructan; D-Allose; L-Fuconate; L-Fuculose; (Alginate)n; L-Rhamnonate; L-Rhamnofuranose; 1,4-beta-D-Mannan; Sorbose 1-phosphate; D-Allose 6-phosphate; GDP-6-deoxy-D-talose; L-Fucose 1-phosphate; L-Rhamnono-1,4-lactone; GDP-6-deoxy-D-mannose; beta-D-Fructose 2-phosphate; 2-Dehydro-3-deoxy-L-fuconate; 2-Dehydro-3-deoxy-L-rhamnonate; (beta-D-Mannuronate)n; Oligouronide with 4-deoxy-alpha-L-erythro-hex-4-enopyranuronosyl group; ADP-mannose; 2-(alpha-D-Mannosyl)-3-phosphoglycerate; 2-O-(alpha-D-Mannosyl)-D-glycerate; L-Fucono-1,5-lactone; D-Allulose 6-phosphate; 2,4-Diketo-3-deoxy-L-fuconate; beta-L-Fucopyranose

Name of this pathway: Fructose and mannose metabolism - Nothobranchius furzeri (turquoise killifish)
KEGG pathway nfu00051
Class: Metabolism > Carbohydrate metabolism

## Modules complete in this genome
  GDP-L-Fuc biosynthesis, GDP-Man => GDP-L-Fuc (M01016)
  GDP-Man biosynthesis, Man => GDP-Man (M01015)
  GDP-Man biosynthesis, Fru-6P => GDP-Man (M01000)

## Related pathways
  Glycolysis / Gluconeogenesis; Galactose metabolism; Ascorbate and aldarate metabolism; N-Glycan biosynthesis; Amino sugar and nucleotide sugar metabolism; Pyruvate metabolism
